One subsystem of EMBL GEMs Chryseobacterium piscicola DSM 21068, a genome-scale metabolic model of Chryseobacterium piscicola DSM 21068: 3 reactions and 2 genes.
The model file names no subsystems; reactions are grouped by the subsystem or pathway that their identifiers have in BiGG, VMH, KEGG or MetaCyc, so a group may be only a fragment of its pathway.

reaction | equation | compartment | EC | gene rule | PMID
L-alanine dehydrogenase | L-Alanine + H2O + NAD+ => H+ + NADH + Ammonium + Pyruvate | cytosol | 1.4.1.1 | WP_076451853.1 | -
Phenylacetate-CoA ligase (hydroxyphenylacetate) | ATP + CoA + 4-Hydroxyphenylacetate => AMP + Diphosphate + 4 Hydroxyphenylacetyl CoA C29H42N7O18P3S | cytosol | 6.2.1.- | WP_076449759.1 | -
Phenylacetate-CoA ligase (indoleacetate) | ATP + CoA + Indole 3 acetate => AMP + Diphosphate + S-2-(indol-3-yl)acetyl-CoA | cytosol | - | WP_076449759.1 | -

Subsystem: Amino Acid Metabolism